DNA replication in Bacillus velezensis FZB42

Class: Genetic information processing. Proteins placed by automatic annotation (unreviewed entries).

Member: ribonucleoside-diphosphate reductase (EC 1.17.4.1). Genes: nrdE (RBAM_017180, A7Z505), nrdF (RBAM_017190, A7Z506)
  a 2'-deoxyribonucleoside 5'-diphosphate + [thioredoxin]-disulfide + H2O = a ribonucleoside 5'-diphosphate + [thioredoxin]-dithiol [RHEA:23252]
